# Cell division > cell cycle organisation > cell cycle control > CYCLIN-dependent protein kinase inhibitor activities

Organism: Lotus japonicus
Source: MapMan bin assignment (MapMan store resource 543)

Cell division > cell cycle organisation > cell cycle control > CYCLIN-dependent protein kinase inhibitor activities > inhibitor (KRP/ICK) (6):
lotjagi4g1v0106100, lotjagi2g1v0400200, lotjagi4g1v0121300, lotjagi4g1v0072700, lotjagi5g1v0161800, lotjagi1g1v0586500_lc

Cell division > cell cycle organisation > cell cycle control > CYCLIN-dependent protein kinase inhibitor activities > inhibitor (SIM) (11):
- lotjagi3g1v0052900
- lotjagi2g1v0243200
- lotjagi6g1v0135500
- lotjagi3g1v0170000_lc
- lotjagi6g1v0233300
- lotjagi2g1v0324400
- lotjagi3g1v0283000_lc
- lotjagi2g1v0372600_lc
- lotjagi1g1v0011100
- lotjagi3g1v0483300_lc
- lotjagi4g1v0307800

Identifier: 13.2.1.3
Parent bin: Cell division > cell cycle organisation > cell cycle control
Child terms with annotated genes: Cell division > cell cycle organisation > cell cycle control > CYCLIN-dependent protein kinase inhibitor activities > inhibitor (KRP/ICK) (6); Cell division > cell cycle organisation > cell cycle control > CYCLIN-dependent protein kinase inhibitor activities > inhibitor (SIM) (11)
